L-valine biosynthesis in Janibacter alkaliphilus

Class: Amino-acid biosynthesis. Proteins placed by automatic annotation (unreviewed entries).

Sub-pathway: L-valine from pyruvate
Step 1 of 4: acetolactate synthase (EC 2.2.1.6). Genes: BJY28_000049 (A0A852X2U2), BJY28_000050 (A0A852XAK9)
  2 pyruvate + H(+) = (2S)-2-acetolactate + CO2 [RHEA:25249]
Step 2 of 4: ketol-acid reductoisomerase (NADP(+)) (EC 1.1.1.86); ketol-acid reductoisomerase [NAD(P)(+)] (EC 1.1.1.383). Genes: ilvC (BJY28_000048, A0A852WY97)
  (2R)-2,3-dihydroxy-3-methylbutanoate + NADP(+) = (2S)-2-acetolactate + NADPH + H(+) [RHEA:22068]
  (2R,3R)-2,3-dihydroxy-3-methylpentanoate + NADP(+) = (S)-2-ethyl-2-hydroxy-3-oxobutanoate + NADPH + H(+) [RHEA:13493]
Step 3 of 4: dihydroxy-acid dehydratase (EC 4.2.1.9). Genes: ilvD (BJY28_000044, A0A852XAR0)
  (2R)-2,3-dihydroxy-3-methylbutanoate = 3-methyl-2-oxobutanoate + H2O [RHEA:24809]
  (2R,3R)-2,3-dihydroxy-3-methylpentanoate = (S)-3-methyl-2-oxopentanoate + H2O [RHEA:27694]
Step 4 of 4: branched-chain-amino-acid transaminase (EC 2.6.1.42). Genes: BJY28_000040 (A0A852XAK0)
  L-leucine + 2-oxoglutarate = 4-methyl-2-oxopentanoate + L-glutamate [RHEA:18321]
  L-valine + 2-oxoglutarate = 3-methyl-2-oxobutanoate + L-glutamate [RHEA:24813]
  L-isoleucine + 2-oxoglutarate = (S)-3-methyl-2-oxopentanoate + L-glutamate [RHEA:24801]
